Organism: Chimaeribacter californicus. Proteins placed by automatic annotation (unreviewed entries).

Sub-pathway: D-glyceraldehyde 3-phosphate and pyruvate from 2-dehydro-3-deoxy-D-gluconate
Step 2 of 2: 2-dehydro-3-deoxy-phosphogluconate aldolase (EC 4.1.2.14); 2-dehydro-3-deoxy-phosphogluconate/2-dehydro-3-deoxy-6-phosphogalactonate aldolase (EC 4.1.2.55). Genes: CYR55_13390 (A0A2N5E3J6)
  2-dehydro-3-deoxy-6-phospho-D-gluconate = D-glyceraldehyde 3-phosphate + pyruvate [RHEA:17089]

Pathway: 2-dehydro-3-deoxy-D-gluconate degradation (carbohydrate acid metabolism) in Chimaeribacter californicus.
